MapMan bin: RNA biosynthesis > transcriptional regulation > Homeobox  transcription factor superfamily > transcription factor (PINTOX)
Species: Elaeis guineensis
Database: MapMan bin assignment (PLAZA 5.0)
Identifier: 15.5.3.10
Parent bin: RNA biosynthesis > transcriptional regulation > Homeobox  transcription factor superfamily

Genes assigned to this bin (1):
- p5.00_sc00220_p0025
